Organism: Algoriphagus antarcticus. Proteins placed by automatic annotation (unreviewed entries).

Sub-pathway: glycine from L-serine
Step 1 of 1: glycine hydroxymethyltransferase (EC 2.1.2.1). Genes: glyA (C8N25_11645, A0A3E0DMU9)
  (6R)-5,10-methylene-5,6,7,8-tetrahydrofolate + glycine + H2O = (6S)-5,6,7,8-tetrahydrofolate + L-serine [RHEA:15481]

Pathway: glycine biosynthesis (amino-acid biosynthesis) in Algoriphagus antarcticus.
